AGORA2 Bacillus testis DSM 101190: Histidine metabolism
Organism: Bacillus testis DSM 101190
15 reactions and 19 genes.

reaction | equation | compartment | EC | gene rule | PMID
ATPPRT: ATP phosphoribosyltransferase | ATP + 5-Phospho-alpha-D-ribose 1-diphosphate → Diphosphate + 1-(5-Phosphoribosyl)-ATP | cytosol | 2.4.2.17 | BN1765_RS17980 or BN1765_RS17975 | -
PRATPP: phosphoribosyl-ATP pyrophosphatase | H2O + 1-(5-Phosphoribosyl)-ATP → H+ + Diphosphate + 1-(5-Phosphoribosyl)-AMP | cytosol | 3.6.1.31 | BN1765_RS17945 | -
PRAMPC: phosphoribosyl-AMP cyclohydrolase | H2O + 1-(5-Phosphoribosyl)-AMP → 1-(5-Phosphoribosyl)-5-[(5-phosphoribosylamino)methylideneamino]imidazole-4-carboxamide | cytosol | 3.5.4.19 | BN1765_RS17945 | -
PRMICI: 1-(5-phosphoribosyl)-5-[(5-phosphoribosylamino)methylideneamino)imidazole-4-carboxamide isomerase | 1-(5-Phosphoribosyl)-5-[(5-phosphoribosylamino)methylideneamino]imidazole-4-carboxamide ⇌ 5-[(5-phospho-1-deoxyribulos-1-ylamino)methylideneamino]-1-(5-phosphoribosyl)imidazole-4-carboxamide | cytosol | 5.3.1.16 | BN1765_RS17955 | -
IG3PS: Imidazole-glycerol-3-phosphate synthase | L-glutamine + 5-[(5-phospho-1-deoxyribulos-1-ylamino)methylideneamino]-1-(5-phosphoribosyl)imidazole-4-carboxamide → 5-Amino-1-(5-Phospho-D-ribosyl)imidazole-4-carboxamide + D-erythro-1-(Imidazol-4-yl)glycerol 3-phosphate + L-glutamate + H+ | cytosol | 2.4.2.- | BN1765_RS17950 or BN1765_RS17960 | -
IGPDH: imidazoleglycerol-phosphate dehydratase | D-erythro-1-(Imidazol-4-yl)glycerol 3-phosphate → H2O + 3-(Imidazol-4-yl)-2-oxopropyl phosphate | cytosol | 4.2.1.19 | BN1765_RS17965 | -
HSTPTr: Histidinol-phosphate aminotransferase (EC 2.6.1.9) | 2-Oxoglutarate + L-Histidinol phosphate ⇌ L-glutamate + 3-(Imidazol-4-yl)-2-oxopropyl phosphate | cytosol | 2.6.1.9 | BN1765_RS12355 | -
HISTP: histidinol-phosphatase | H2O + L-Histidinol phosphate → L-Histidinol + phosphate | cytosol | 3.1.3.15 | BN1765_RS15920 or BN1765_RS18090 | -
HISTDOX: L-histidinol:NAD+ oxidoreductase | L-Histidinol + NAD+ ⇌ H+ + L-Histidinal + NADH | cytosol | - | BN1765_RS17970 | -
HISTLOX: L-histidinal:NAD+ oxidoreductase | H2O + L-Histidinal + NAD+ → 2 H+ + L-histidine + NADH | cytosol | - | BN1765_RS17970 | -
HISD: Histidase | L-histidine → Ammonium + Urocanate | cytosol | 4.3.1.3 | BN1765_RS18365 | -
URCN: Urocanase | H2O + Urocanate → 4-Imidazolone-5-propanoate | cytosol | 4.2.1.49 | BN1765_RS18360 | -
IZPN: Imidazolonepropionase | 4-Imidazolone-5-propanoate + H2O → N-Formimidoyl-L-glutamate + H+ | cytosol | 3.5.2.7 | BN1765_RS18355 | -
FGLU: formimidoylglutamase | N-Formimidoyl-L-glutamate + H2O + H+ → Formamide + L-glutamate | cytosol | 3.5.3.8 | BN1765_RS10705 | -
IMACTD: Imidazole Acetaldeyde Dehydrogenase | H2O + imidazole-4-acetaldehyde + NAD+ → 2 H+ + imidazol-4-ylacetate + NADH | cytosol | 1.2.1.3 | BN1765_RS10445 or BN1765_RS09785 or BN1765_RS11090 or BN1765_RS13695 | -